Inositol phosphate metabolism in Kluyvera intermedia FOSA7093
Subsystem of AGORA2 Kluyvera intermedia FOSA7093, a genome-scale metabolic model of Kluyvera intermedia FOSA7093, version 2.01. It holds 3 reactions and 2 genes.
Reactions are grouped by the subsystem they have in other AGORA2 strains.

1. Myo-Inositol 1-Phosphatase (MI1PP), EC 3.1.3.25
   H2O + 1D-myo-inositol 1-phosphate(2-) → myo-inositol + phosphate  (cytoplasm)
   Genes: AB182_RS14115 or AB182_RS05840

2. Myo-Inositol 3-Phosphatase (MI3PP), EC 3.1.3.25
   H2O + 1D-myo-inositol 3-phosphate(2-) → myo-inositol + phosphate  (cytoplasm)
   Genes: AB182_RS14115 or AB182_RS05840

3. Myo-Inositol 4-Phosphatase (MI4PP), EC 3.1.3.25
   H2O + 1D-myo-inositol 4-phosphate(2-) → myo-inositol + phosphate  (cytoplasm)
   Genes: AB182_RS14115 or AB182_RS05840

Genes: AB182_RS14115, AB182_RS05840